Organism: Dioscorea dumetorum
Source: MapMan bin assignment (PLAZA 5.0)

Chromatin condensation (19):
DDU166G0003 DDU166G0012 DDU168G0001 DDU168G0002 DDU239G0011 DDU240G0009 DDU256G0752 DDU272G0590 DDU430G0140 DDU521G0084 DDU531G0008 DDU550G0341 DDU553G0015 DDU556G0138 DDU565G0069 DDU689G0080 DDU766G0001 DDU778G0008 DDU910G0011

Chromosome segregation (18):
DDU319G0003, DDU272G0527, DDU789G0012, DDU407G0059, DDU693G0209, DDU556G0871, DDU256G0794, DDU170G0019, DDU524G0271, DDU556G0395, DDU469G0372, DDU788G0026, DDU501G0086, DDU469G0292, DDU430G0039, DDU789G0008, DDU043G0001, DDU775G0297

Metaphase to anaphase transition (36):
DDU002G0258, DDU027G0012, DDU049G0478, DDU158G0011, DDU160G0004, DDU162G0010, DDU189G0005, DDU211G0009, DDU213G0014, DDU256G0403, DDU256G0608, DDU273G0156, DDU274G0564, DDU354G0007, DDU433G0001, DDU477G0222, DDU479G0043, DDU585G0003, DDU612G0078, DDU643G0072, DDU659G0024, DDU666G0014, DDU678G0004, DDU678G0009, DDU693G0102,
DDU693G0252, DDU739G0296, DDU743G0010, DDU743G0226, DDU755G0007, DDU758G0021, DDU767G0003, DDU772G0004, DDU775G0324, DDU870G0008, DDU901G0003

Sister chromatid separation (44):
DDU556G0099, DDU739G0202, DDU679G0010, DDU002G0141, DDU272G0086, DDU473G0187, DDU637G0102, DDU701G0002, DDU389G0121, DDU693G0121, DDU550G0339, DDU879G0257, DDU256G0196, DDU273G0188, DDU272G0150, DDU890G0005, DDU287G0012, DDU500G0067, DDU110G0001, DDU884G0009, DDU879G0284, DDU445G0027, DDU506G0189, DDU430G0149, DDU386G0015,
DDU775G0150, DDU331G0012, DDU272G0098, DDU170G0006, DDU173G0018, DDU550G0626, DDU314G0274, DDU469G0273, DDU273G0374, DDU088G0048, DDU914G0062, DDU739G0452, DDU059G0229, DDU278G0021, DDU114G0007, DDU470G0005, DDU102G0186, DDU823G0003, DDU693G0537

Meiotic recombination (69):
DDU002G0016, DDU002G0333, DDU002G0340, DDU002G0501, DDU002G0535, DDU014G0015, DDU037G0005, DDU049G0041, DDU049G0175, DDU049G0324, DDU049G0346, DDU049G0395, DDU049G0487, DDU059G0085, DDU077G0002, DDU110G0006, DDU124G0019, DDU191G0007, DDU193G0004, DDU242G0011, DDU256G0483, DDU256G0663, DDU272G0122, DDU273G0117, DDU274G0569,
DDU274G0655, DDU314G0263, DDU325G0004, DDU342G0008, DDU362G0017, DDU407G0446, DDU444G0154, DDU445G0177, DDU452G0014, DDU473G0091, DDU479G0220, DDU495G0012, DDU495G0024, DDU500G0230, DDU500G0241, DDU506G0308, DDU512G0019, DDU512G0410, DDU521G0078, DDU521G0160, DDU550G0435, DDU550G0506, DDU550G0563, DDU550G0659, DDU553G0012,
DDU556G0079, DDU556G0441, DDU556G0552, DDU565G0273, DDU601G0008, DDU613G0125, DDU643G0106, DDU661G0017, DDU689G0020, DDU693G0132, DDU693G0220, DDU709G0017, DDU736G0019, DDU739G0324, DDU801G0122, DDU860G0002, DDU879G0331, DDU879G0586, DDU914G0046

MapMan bin: Cell cycle organisation > mitosis and meiosis
Identifier: 13.3
Parent bin: Cell cycle organisation
Child terms with annotated genes: Cell cycle organisation > mitosis and meiosis > chromatin condensation (19); Cell cycle organisation > mitosis and meiosis > chromosome segregation (18); Cell cycle organisation > mitosis and meiosis > metaphase to anaphase transition (36); Cell cycle organisation > mitosis and meiosis > sister chromatid separation (44); Cell cycle organisation > mitosis and meiosis > meiotic recombination (69)
